Menaquinone biosynthesis in Thalassospira lohafexi

Class: Quinol/quinone metabolism. Proteins placed by automatic annotation (unreviewed entries).

Sub-pathway: menaquinol from 1,4-dihydroxy-2-naphthoate
Step 2 of 2: demethylmenaquinone methyltransferase (EC 2.1.1.163); 2-methoxy-6-polyprenyl-1,4-benzoquinol methylase (EC 2.1.1.201). Genes: ubiE (COO92_07110, A0A2N3L8D5)
  a 2-demethylmenaquinol + S-adenosyl-L-methionine = a menaquinol + S-adenosyl-L-homocysteine + H(+) [RHEA:42640]
  a 2-methoxy-6-(all-trans-polyprenyl)benzene-1,4-diol + S-adenosyl-L-methionine = a 5-methoxy-2-methyl-3-(all-trans-polyprenyl)benzene-1,4-diol + S-adenosyl-L-homocysteine + H(+) [RHEA:28286]
